A KEGG organism pathway
Organism: Stakelama tenebrarum (Prokaryotes > Bacteria > Alphaproteobacteria > Stakelama)
Derived from the reference map by orthology, which does not show that the pathway is active here.

## Genes
nth (G5C33_18130): endonuclease III [K10773; EC 3.2.2.-, 4.2.99.18]
ung (G5C33_02050): uracil-DNA glycosylase [K03648; EC 3.2.2.27]
mutY (G5C33_00665): A/G-specific adenine glycosylase [K03575; EC 3.2.2.31]
mutM (G5C33_07020): bifunctional DNA-formamidopyrimidine glycosylase/DNA-(apurinic or apyrimidinic site) lyase [K10563; EC 3.2.2.23, 4.2.99.18]
G5C33_06160: DNA-3-methyladenine glycosylase 2 family protein [K01247; EC 3.2.2.21]
G5C33_12015: DNA-3-methyladenine glycosylase I [K01246; EC 3.2.2.20]
G5C33_11530: uracil-DNA glycosylase [K21929; EC 3.2.2.27]
G5C33_17645: uracil-DNA glycosylase [K21929; EC 3.2.2.27]
G5C33_01280: exodeoxyribonuclease III [K01142; EC 3.1.11.2]
xth (G5C33_08605): exodeoxyribonuclease III [K01142; EC 3.1.11.2]
polA (G5C33_01890): DNA polymerase I [K02335; EC 2.7.7.7]
recJ (G5C33_10635): single-stranded-DNA-specific exonuclease RecJ [K07462; EC 3.1.-.-]
ligA (G5C33_17135): NAD-dependent DNA ligase LigA [K01972; EC 6.5.1.2]

Name of this pathway: Base excision repair - Stakelama tenebrarum
KEGG pathway spzr03410
Class: Genetic Information Processing > Replication and repair

Base excision repair (BER) is the predominant DNA damage repair pathway for the processing of small base lesions, derived from oxidation and alkylation damages. BER is normally defined as DNA repair initiated by lesion-specific DNA glycosylases and completed by either of the two sub-pathways: short-patch BER where only one nucleotide is replaced and long-patch BER where 2-13 nucleotides are replaced. Each sub-pathway of BER relies on the formation of protein complexes that assemble at the site of the DNA lesion and facilitate repair in a coordinated fashion. This process of complex formation appears to provide an increase in specificity and efficiency to the BER pathway, thereby facilitating the maintenance of genome integrity by preventing the accumulation of highly toxic repair intermediates.
